Organism: Musa acuminata
Source: MapMan bin assignment (PLAZA 5.0)

Genes assigned to this bin (1):
- Ma08_g22310

MapMan bin: Lipid metabolism > fatty acid biosynthesis > fatty acid desaturation > electron supply > NADH:cytochrome-b5 reductase (CBR1)
Identifier: 5.1.7.1.1
Parent bin: Lipid metabolism > fatty acid biosynthesis > fatty acid desaturation > electron supply
